EMBL GEMs Bifidobacterium reuteri DSM 23975: Reactions with no subsystem
Organism: Bifidobacterium reuteri DSM 23975
12 reactions and 9 genes.

1. Alcohol dehydrogenase (propanol) (ALCD3), EC 1.1.1.202
   NAD+ + 1-Propanol ⇌ H+ + NADH + Propanal  (cytosol)
   Genes: WP_044089184.1

2. Cysteine transaminase irreversible (CYSTAi), EC 2.6.1.3
   L-Glutamate + Mercaptopyruvate → 2-Oxoglutarate + L-Cysteine  (cytosol)
   Genes: WP_052382025.1

3. Biomass reaction (Growth)
   0.000215957 10-Formyltetrahydrofolate + 0.497466 L-Alanine + 0.000215957 S-Adenosyl-L-methionine + 0.286451 L-Arginine + 0.233442 L-Asparagine + 0.233442 L-Aspartate + 52.4155 ATP + 0.00504062 Calcium + 0.00504062 Chloride + 0.000557809 CoA + 9.68419e-05 Co2+ + 0.129292 CTP + 0.000686609 Cu2+ + 0.0886878 L-Cysteine + 0.0253397 DATP + 0.0261638 DCTP + 0.0261638 DGTP + 0.0253397 DTTP + 0.000215957 FAD + 0.00650293 Fe2+ + 0.00756142 Fe3+ + 0.254849 L-Glutamine + 0.254849 L-Glutamate + 0.59329 Glycine + 0.208303 GTP + 47.0666 H2O + 0.0917461 L-Histidine + 0.281354 L-Isoleucine + 0.189029 Potassium + 0.436303 L-Leucine + 0.332324 L-Lysine + 0.148832 L-Methionine + 0.00840103 Magnesium + 0.000215957 5,10-Methylenetetrahydrofolate + 0.000669178 Mn2+ + 9.68419e-05 Menaquinol 8 + 0.00177318 NAD+ + 0.000432883 NADP+ + 0.179414 L-Phenylalanine + 0.214074 L-Proline + 0.000215957 Pyridoxal 5'-phosphate + 0.000215957 Riboflavin + 0.208977 L-Serine + 0.004201 Sulfate + 0.000215957 5,6,7,8-Tetrahydrofolate + 0.000215957 Thiamine diphosphate + 0.245675 L-Threonine + 0.0550478 L-Tryptophan + 0.133541 L-Tyrosine + 0.0968419 Undecaprenyl-diphospho-N-acetylmuramoyl-(N-acetylglucosamine)-L-ala-D-glu-meso-2,6-diaminopimeloyl-D-ala-D-ala + 0.139553 UTP + 0.409798 L-Valine + 0.000330231 Zinc → 52.2462 ADP + 52.2462 H+ + 52.242 Phosphate + 0.749462 Diphosphate  (cytosol)

4. Acetohydroxy acid isomeroreductase (KARA1i), EC 1.1.1.86
   (S)-2-Acetolactate + H+ + NADPH → (R)-2,3-Dihydroxy-3-methylbutanoate + NADP+  (cytosol)
   Genes: WP_044089465.1

5. Nicotinate phosphoribosyltransferase (NCTPPRT)
   Nicotinate D-ribonucleotide + Diphosphate ⇌ H+ + Nicotinate + 5-Phospho-alpha-D-ribose 1-diphosphate  (cytosol)
   Genes: WP_044089580.1

6. Phosphoglycerate kinase (PGK_1)
   3-Phospho-D-glyceroyl phosphate + ADP ⇌ 3-Phospho-D-glycerate + ATP  (cytosol)
   Genes: WP_044088234.1

7. Phosphoglycerate mutase (PGM_1), EC 5.4.2.12
   3-Phospho-D-glycerate ⇌ D-Glycerate 2-phosphate  (cytosol)
   Genes: WP_044088498.1

8. PPGKr, EC 3.1.3.9
   D-Glucose 6-phosphate + H2O → D-Glucose + Phosphate  (cytosol)
   Genes: WP_044088623.1

9. Cystathionine g lyase (CYSTGL_1)
   H2O + L Cystathionine → 2-Oxobutanoate + L-Cysteine + Ammonium  (cytosol)
   Genes: WP_044090049.1

10. Cystathionine b lyase (CYSTL_1)
   H2O + L Cystathionine → L-Homocysteine + Ammonium + Pyruvate  (cytosol)
   Genes: WP_044089135.1

11. Cystathionine b synthase (CYSTS_2)
   L-Homocysteine + L-Serine → H2O + L Cystathionine  (cytosol)

12. Pyruvate synthase (POR_2)
   CoA + Pyruvate + Ferredoxin (oxidized form 4:2) ⇌ Acetyl-CoA + CO2 + H+ + Ferredoxin (reduced form 4:2)  (cytosol)